One subsystem of EMBL GEMs Lacimicrobium alkaliphilum YelD216, a genome-scale metabolic model of Lacimicrobium alkaliphilum YelD216: 6 reactions and 3 genes.
The model file names no subsystems; reactions are grouped by the subsystem or pathway that their identifiers have in BiGG, VMH, KEGG or MetaCyc, so a group may be only a fragment of its pathway.

1. Alpha-glucuronidase, de-branching xylan
   H2O + Xylan (4 backbone units, 1 glcur side chain) <-> D-Glucuronate + Xylotetraose  (cytosol)

2. Exo-xylosidase
   3 H2O + Xylotetraose <-> 4 D-Xylose  (cytosol)
   Genes: WP_062483113.1

3. Exo-xylosidase
   2 H2O + Xylotriose <-> 3 D-Xylose  (cytosol)
   Genes: WP_062483113.1

4. Exo-xylosidase
   H2O + Xylobiose <-> 2 D-Xylose  (cytosol)
   Genes: WP_062483113.1

5. Xylanase (endo-acting) (extracellular)
   H2O + Xylan (12 backbone units, 3 glcur side chain) -> Xylan (4 backbone units, 1 glcur side chain) + Xylan (8 backbone units, 2 glcur side chain)  (extracellular space)
   Genes: WP_062483154.1 or WP_062483164.1

6. Xylanase (endo-acting) (extracellular)
   H2O + Xylan (8 backbone units, 2 glcur side chain) -> 2 Xylan (4 backbone units, 1 glcur side chain)  (extracellular space)
   Genes: WP_062483154.1 or WP_062483164.1

Genes: WP_062483154.1, WP_062483164.1, WP_062483113.1

Subsystem: Xylan Metabolism